Pathway: Cysteine and methionine metabolism - Xenorhabdus bovienii CS03
KEGG pathway xbv00270
Organism: Xenorhabdus bovienii CS03 (Prokaryotes > Bacteria > Enterobacteria > Xenorhabdus)
Derived from the reference map by orthology, which does not show that the pathway is active here.
Class: Metabolism > Amino acid metabolism

Cysteine and methionine are sulfur-containing amino acids. Cysteine is synthesized from serine through different pathways in different organism groups. In bacteria and plants, cysteine is converted from serine (via acetylserine) by transfer of hydrogen sulfide. In animals, methionine-derived homocysteine is used as sulfur source and its condensation product with serine (cystathionine) is converted to cysteine. Cysteine is metabolized to pyruvate in multiple routes. Methionine is an essential amino acid, which animals cannot synthesize. In bacteria and plants, methionine is synthesized from aspartate. S-Adenosylmethionine (SAM), synthesized from methionine and ATP, is a methyl group donor in many important transfer reactions including DNA methylation for regulation of gene expression. SAM may also be used to regenerate methionine in the methionine salvage pathway.

Methionine biosynthesis, aspartate => homoserine => methionine (module M00017, complete in this genome)
1. L-Aspartate => 4-Phospho-L-aspartate. ATP + L-Aspartate <=> ADP + 4-Phospho-L-aspartate (R00480, EC 2.7.2.4). Catalysed by aspartate kinase: lysC (XBW1_4127); bifunctional aspartokinase / homoserine dehydrogenase 1: thrA (XBW1_1098); bifunctional aspartokinase / homoserine dehydrogenase 2: metL (XBW1_4628).
2. 4-Phospho-L-aspartate => L-Aspartate 4-semialdehyde. L-Aspartate 4-semialdehyde + Orthophosphate + NADP+ <=> 4-Phospho-L-aspartate + NADPH + H+ (R02291, EC 1.2.1.11). Catalysed by aspartate-semialdehyde dehydrogenase: asd (XBW1_0012).
3. L-Aspartate 4-semialdehyde <=> L-Homoserine. L-Homoserine + NAD+ <=> L-Aspartate 4-semialdehyde + NADH + H+ (R01773, EC 1.1.1.3). Catalysed by bifunctional aspartokinase / homoserine dehydrogenase 1: thrA; bifunctional aspartokinase / homoserine dehydrogenase 2: metL. Alternatively: L-Homoserine + NADP+ <=> L-Aspartate 4-semialdehyde + NADPH + H+ (R01775, EC 1.1.1.3). Catalysed by bifunctional aspartokinase / homoserine dehydrogenase 1: thrA; bifunctional aspartokinase / homoserine dehydrogenase 2: metL.
4. L-Homoserine <=> O-Succinyl-L-homoserine. Succinyl-CoA + L-Homoserine <=> CoA + O-Succinyl-L-homoserine (R01777, EC 2.3.1.46). Catalysed by homoserine O-succinyltransferase/O-acetyltransferase: metA (XBW1_4134).
5. O-Succinyl-L-homoserine => L-Cystathionine. O-Succinyl-L-homoserine + L-Cysteine <=> L-Cystathionine + Succinate (R03260, EC 2.5.1.48). Catalysed by cystathionine gamma-synthase: metB (XBW1_4629).
6. From the product of step 3: L-Homoserine => O-Phospho-L-homoserine. ATP + L-Homoserine <=> ADP + O-Phospho-L-homoserine (R01771, EC 2.7.1.39). Catalysed by homoserine kinase: thrB (XBW1_1097).
7. O-Phospho-L-homoserine => L-Cystathionine. Reaction R13363. No gene is listed for this step.
8. L-Cystathionine => L-Homocysteine. L-Cystathionine + H2O <=> L-Homocysteine + Ammonia + Pyruvate (R01286, EC 4.4.1.13). Catalysed by cysteine-S-conjugate beta-lyase: metC (XBW1_1038); cysteine-S-conjugate beta-lyase: patB (XBW1_0105).
9. L-Homocysteine => L-Methionine. 5-Methyltetrahydropteroyltri-L-glutamate + L-Homocysteine <=> Tetrahydropteroyltri-L-glutamate + L-Methionine (R04405, EC 2.1.1.14). Catalysed by 5-methyltetrahydropteroyltriglutamate--homocysteine methyltransferase: metE (XBW1_4083).

Cysteine biosynthesis, serine => cysteine (module M00021, complete in this genome)
1. L-Serine <=> O-Acetyl-L-serine. L-Serine + Acetyl-CoA <=> O-Acetyl-L-serine + CoA (R00586, EC 2.3.1.30). Catalysed by serine O-acetyltransferase: cysE (XBW1_4677).
2. O-Acetyl-L-serine + Hydrogen sulfide => L-Cysteine. O-Acetyl-L-serine + Hydrogen sulfide <=> L-Cysteine + Acetate (R00897, EC 2.5.1.47). Catalysed by cysteine synthase: XBW1_0933, cysK (XBW1_1816).

Cysteine biosynthesis, homocysteine + serine => cysteine (module M00338, complete in this genome)
1. L-Serine + L-Homocysteine => L-Cystathionine. L-Serine + L-Homocysteine <=> L-Cystathionine + H2O (R01290, EC 4.2.1.22). Catalysed by cystathionine beta-synthase: XBW1_3932.
2. L-Cystathionine <=> L-Cysteine. L-Cystathionine + H2O <=> L-Cysteine + Ammonia + 2-Oxobutanoate (R01001, EC 4.4.1.1). Catalysed by cystathionine gamma-lyase: metC (XBW1_3931).

Cysteine biosynthesis, methionine => cysteine (module M00609, partly present)
1. L-Methionine => S-Adenosyl-L-methionine. Orthophosphate + Diphosphate + S-Adenosyl-L-methionine <=> ATP + L-Methionine + H2O (R00177, EC 2.5.1.6). Catalysed by S-adenosylmethionine synthetase: metK (XBW1_3947).
2. S-Adenosyl-L-methionine => S-Adenosyl-L-homocysteine. Reaction R10404. No gene is listed for this step.
3. S-Adenosyl-L-homocysteine => S-Ribosyl-L-homocysteine. S-Adenosyl-L-homocysteine + H2O <=> S-Ribosyl-L-homocysteine + Adenine (R00194, EC 3.2.2.9). Catalysed by adenosylhomocysteine nucleosidase: mtnN (XBW1_3963).
4. S-Ribosyl-L-homocysteine => L-Homocysteine. S-Ribosyl-L-homocysteine <=> (S)-4,5-Dihydroxypentane-2,3-dione + L-Homocysteine (R01291, EC 4.4.1.21). Catalysed by S-ribosylhomocysteine lyase: luxS (XBW1_3642).
5. L-Homocysteine => L-Cystathionine. Reaction R10305. No gene is listed for this step.
6. L-Cystathionine <=> L-Cysteine. Reaction R01001 (metC), as in step 2 of module M00338.

Further reactions
* 5'-Methylthioadenosine => 5-Methylthio-D-ribose. 5'-Methylthioadenosine + H2O <=> Adenine + 5-Methylthio-D-ribose (R01401, EC 3.2.2.9). Catalysed by adenosylhomocysteine nucleosidase: mtnN.
* 5'-Methylthioadenosine => S-Methyl-5-thio-D-ribose 1-phosphate. 5'-Methylthioadenosine + Orthophosphate <=> Adenine + S-Methyl-5-thio-D-ribose 1-phosphate (R01402, EC 2.4.2.28). Catalysed by purine-nucleoside/S-methyl-5'-thioadenosine phosphorylase / adenosine deaminase: XBW1_3626.
* 4-Methylthio-2-oxobutanoic acid => L-Methionine. 4-Methylthio-2-oxobutanoic acid + L-Glutamate <=> L-Methionine + 2-Oxoglutarate (R07396, EC 2.6.1.57). Catalysed by aromatic-amino-acid transaminase: tyrB (XBW1_4111).
* S-Adenosyl-L-methionine => S-Adenosyl-L-homocysteine. S-Adenosyl-L-methionine + DNA cytosine <=> S-Adenosyl-L-homocysteine + 5-Methylcytosine in DNA (R04858, EC 2.1.1.37). Catalysed by DNA (cytosine-5)-methyltransferase 1: XBW1_1250, XBW1_mp0151.
* Methanethiol => L-Methionine. O-Acetyl-L-homoserine + Methanethiol <=> L-Methionine + Acetate (R00651, EC 2.5.1.49). Catalysed by O-acetylhomoserine (thiol)-lyase: metY (XBW1_4267).
* L-Homoserine => O-Acetyl-L-homoserine. Acetyl-CoA + L-Homoserine <=> CoA + O-Acetyl-L-homoserine (R01776, EC 2.3.1.31). Catalysed by homoserine O-succinyltransferase/O-acetyltransferase: metA.
* O-Acetyl-L-homoserine => L-Homocysteine. O-Acetyl-L-homoserine + Hydrogen sulfide <=> L-Homocysteine + Acetate (R01287, EC 2.5.1.49). Catalysed by O-acetylhomoserine (thiol)-lyase: metY.
* O-Acetyl-L-homoserine => L-Homocysteine. O-Acetyl-L-homoserine + Thiosulfate + Thioredoxin + H+ <=> L-Homocysteine + Sulfite + Thioredoxin disulfide + Acetate (R02026). Catalysed by cystathionine gamma-synthase: metB; O-acetylhomoserine (thiol)-lyase: metY.
* O-Acetyl-L-homoserine => L-Cystathionine. O-Acetyl-L-homoserine + L-Cysteine <=> L-Cystathionine + Acetate (R03217, EC 2.5.1.48). Catalysed by cystathionine gamma-synthase: metB.
* O-Succinyl-L-homoserine => 2-Oxobutanoate. O-Succinyl-L-homoserine + H2O <=> 2-Oxobutanoate + Succinate + Ammonia (R00999, EC 2.5.1.48). Catalysed by cystathionine gamma-synthase: metB.
* 2-Oxobutanoate <=> (S)-2-Aminobutanoate. (S)-2-Aminobutanoate + 2-Oxoglutarate <=> 2-Oxobutanoate + L-Glutamate (R10991, EC 2.6.1.42). Catalysed by branched-chain amino acid aminotransferase: ilvE (XBW1_4548).
* (S)-2-Aminobutanoate => gamma-L-Glutamyl-L-2-aminobutyrate. ATP + L-Glutamate + (S)-2-Aminobutanoate <=> ADP + Orthophosphate + gamma-L-Glutamyl-L-2-aminobutyrate (R10993, EC 6.3.2.2). Catalysed by glutamate---cysteine ligase: gshA (XBW1_3643).
* gamma-L-Glutamyl-L-2-aminobutyrate => Ophthalmate. ATP + gamma-L-Glutamyl-L-2-aminobutyrate + Glycine <=> ADP + Orthophosphate + Ophthalmate (R10994, EC 6.3.2.3). Catalysed by glutathione synthase: gshB (XBW1_3691).
* O-Succinyl-L-homoserine => L-Homocysteine. O-Succinyl-L-homoserine + Hydrogen sulfide <=> L-Homocysteine + Succinate (R01288, EC 2.5.1.48). Catalysed by cystathionine gamma-synthase: metB.
* L-Cysteine <=> Pyruvate. L-Cysteine + H2O <=> Hydrogen sulfide + Pyruvate + Ammonia (R00782, EC 4.4.1.1, 4.4.1.13). Catalysed by cystathionine gamma-lyase: metC; cysteine-S-conjugate beta-lyase: metC; cysteine-S-conjugate beta-lyase: patB.
* 3-Sulfino-L-alanine => 3-Sulfinylpyruvate. 3-Sulfino-L-alanine + 2-Oxoglutarate <=> 3-Sulfinylpyruvate + L-Glutamate (R02619, EC 2.6.1.1). Catalysed by aspartate aminotransferase: XBW1_mp0175; aspartate aminotransferase: aspC (XBW1_3285).
* Mercaptopyruvate => Pyruvate. Mercaptopyruvate + Thioredoxin <=> Hydrogen sulfide + Pyruvate + Thioredoxin disulfide (R03105, EC 2.8.1.2). Catalysed by thiosulfate/3-mercaptopyruvate sulfurtransferase: sseA (XBW1_3443).
* L-Cysteine <=> Mercaptopyruvate. L-Cysteine + 2-Oxoglutarate <=> Mercaptopyruvate + Glutamate (R00896, EC 2.6.1.1). Catalysed by aspartate aminotransferase: XBW1_mp0175; aspartate aminotransferase: aspC.
* L-Cysteate <=> 3-Sulfopyruvate. L-Cysteate + 2-Oxoglutarate <=> 3-Sulfopyruvate + L-Glutamate (R02433, EC 2.6.1.1). Catalysed by aspartate aminotransferase: XBW1_mp0175; aspartate aminotransferase: aspC.
* L-Cystine => Thiocysteine. L-Cystine + H2O <=> Pyruvate + Ammonia + Thiocysteine (R02408, EC 4.4.1.1, 4.4.1.13). Catalysed by cystathionine gamma-lyase: metC; cysteine-S-conjugate beta-lyase: metC; cysteine-S-conjugate beta-lyase: patB.
* L-Serine => Dehydroalanine. L-Serine <=> Dehydroalanine + H2O (R00590, EC 4.3.1.17). Catalysed by L-serine dehydratase: sdaA (XBW1_2362).
* L-Serine => O-Phospho-L-serine. ADP + L-Serine <=> AMP + O-Phospho-L-serine (R12342, EC 2.7.1.226). Catalysed by L-serine kinase (ADP): XBW1_4662.
* O-Phospho-L-serine <=> 3-Phosphonooxypyruvate. O-Phospho-L-serine + 2-Oxoglutarate <=> 3-Phosphonooxypyruvate + L-Glutamate (R04173, EC 2.6.1.52). Catalysed by phosphoserine aminotransferase: serC (XBW1_3326).
* 3-Phosphonooxypyruvate <=> 3-Phospho-D-glycerate. 3-Phospho-D-glycerate + NAD+ <=> 3-Phosphonooxypyruvate + NADH + H+ (R01513, EC 1.1.1.95). Catalysed by D-3-phosphoglycerate dehydrogenase / 2-oxoglutarate reductase: serA (XBW1_3880).
* O-Phospho-L-serine => L-Cysteine. O-Phospho-L-serine + Hydrogen sulfide <=> L-Cysteine + Orthophosphate (R07274, EC 2.5.1.47). Catalysed by cysteine synthase: XBW1_0933, cysK.
* O-Acetyl-L-serine => S-Sulfo-L-cysteine. O-Acetyl-L-serine + Thiosulfate <=> S-Sulfo-L-cysteine + Acetate (R03132, EC 2.5.1.144). Catalysed by S-sulfo-L-cysteine synthase (O-acetyl-L-serine-dependent): cysM (XBW1_1811).
* L-Methionine S-oxide => L-Methionine. L-Methionine + Thioredoxin disulfide + H2O <=> L-Methionine S-oxide + Thioredoxin (R02025, EC 1.8.4.14). Catalysed by L-methionine (R)-S-oxide reductase: yebR (XBW1_2350).
* (2R)-3-Sulfolactate <=> 3-Sulfopyruvate. (2R)-3-Sulfolactate + NAD+ <=> 3-Sulfopyruvate + NADH + H+ (R07136, EC 1.1.1.37). Catalysed by malate dehydrogenase: mdh (XBW1_4434).

Compounds on the reference map, across all species
S-Adenosyl-L-methionine; S-Adenosyl-L-homocysteine; Pyruvate; L-Alanine; L-Aspartate; Glutathione; Sulfate; L-Serine; L-Methionine; Sulfite; L-Cysteine; 2-Oxobutanoate; L-Homocysteine; 5'-Methylthioadenosine; 3-Phospho-D-glycerate; L-Homoserine; Hydrogen sulfide; Methanethiol; L-Aspartate 4-semialdehyde; L-Cystine; L-Cysteate; 3-Sulfino-L-alanine; D-Cysteine; Mercaptopyruvate; O-Acetyl-L-serine; O-Phospho-L-serine; O-Acetyl-L-homoserine; O-Succinyl-L-homoserine; S-Adenosylmethioninamine; 4-Methylthio-2-oxobutanoic acid; 1-Aminocyclopropane-1-carboxylate; L-Homocystine; Thiocysteine; Dehydroalanine; L-Cystathionine; (S)-2-Aminobutanoate; L-Methionine S-oxide; 4-Phospho-L-aspartate; 5-Methylthio-D-ribose; N-Formylmethionine; 3-Phosphonooxypyruvate; S-Inosyl-L-homocysteine; S-Ribosyl-L-homocysteine; S-Methyl-5-thio-D-ribose 1-phosphate; S-Methyl-5-thio-D-ribulose 1-phosphate; Nicotianamine; Aminoacyl-L-methionine; S-Glutathionyl-L-cysteine; 3-Sulfinylpyruvate; 3-Sulfopyruvate; 3-Mercaptolactate; S-Sulfo-L-cysteine; Ethylene; 3-(Methylthio)propanoate; Sulfur dioxide; 1-Deoxy-D-xylulose 5-phosphate; HSO3-; (S)-3-Sulfolactate; (2R)-3-Sulfolactate; 1,2-Dihydroxy-5-(methylthio)pent-1-en-3-one; 2,3-Diketo-5-methylthiopentyl-1-phosphate; 2-Hydroxy-3-keto-5-methylthiopentenyl-1-phosphate; N-Acyl-L-homoserine lactone; 5'-S-Methyl-5'-thioinosine; gamma-L-Glutamyl-L-2-aminobutyrate; Ophthalmate; S-Methyl-1-thio-D-xylulose 5-phosphate

Modules complete in this genome
* Cysteine biosynthesis, serine => cysteine (M00021)
* Cysteine biosynthesis, homocysteine + serine => cysteine (M00338)
* Methionine biosynthesis, aspartate => homoserine => methionine (M00017)

Related pathways
* Glycolysis / Gluconeogenesis; Alanine, aspartate and glutamate metabolism; Glycine, serine and threonine metabolism; Valine, leucine and isoleucine biosynthesis; Taurine and hypotaurine metabolism; Glutathione metabolism; Pyruvate metabolism; Propanoate metabolism; Pantothenate and CoA biosynthesis; Terpenoid backbone biosynthesis; Sulfur metabolism
